Heme O biosynthesis in Nostocoides jenkinsii Ben 74

Class: Porphyrin-containing compound metabolism. Proteins placed by automatic annotation (unreviewed entries).

Sub-pathway: heme O from protoheme
Step 1 of 1: heme o synthase (EC 2.5.1.141). Genes: ctaB (BN13_770003, A0A077MB34)
  heme b + (2E,6E)-farnesyl diphosphate + H2O = Fe(II)-heme o + diphosphate [RHEA:28070]
